# tnca
Organism: Danio rerio

Receptors in cell-cell communication lists:
cntn1a (Contactin-1a): listed by ConnectomeDB2025; inferred from the human pair; PMID 10103110
cntn2: listed by ConnectomeDB2025; inferred from the human pair; PMID 8663515
egfra: listed by ConnectomeDB2025; inferred from the human pair; PMID 11470832
fn1b: listed by ConnectomeDB2025; inferred from the human pair; PMID 11731446
itga2.2: listed by ConnectomeDB2025; inferred from the human pair; PMID 9219848
itga7: listed by ConnectomeDB2025; inferred from the human pair; PMID 14715956
itga8: listed by ConnectomeDB2025; inferred from the human pair; PMID 7559467
itga9: listed by ConnectomeDB2025; inferred from the human pair; PMID 29259017
itgav: listed by ConnectomeDB2025; inferred from the human pair; PMID 7693733, 9219848, 9314546
itgb1a: listed by ConnectomeDB2025; inferred from the human pair; PMID 14715956, 29259017, 7693733, 9219848
itgb3b: listed by ConnectomeDB2025; inferred from the human pair; PMID 10747940, 7693733, 9314546
itgb6: listed by ConnectomeDB2025; inferred from the human pair; PMID 23958855
ptprb: listed by ConnectomeDB2025; inferred from the human pair; PMID 11313993
ptprz1a: listed by ConnectomeDB2025; inferred from the human pair; PMID 20689858, 37356715
tlr4ba: listed by ConnectomeDB2025; inferred from the human pair; PMID 29150600